MapMan bin: Cytoskeleton organisation > microtubular network > microtubule dynamics
Species: Daucus carota
Database: MapMan bin assignment (PLAZA 5.0)
Identifier: 20.1.5
Parent bin: Cytoskeleton organisation > microtubular network
Child terms with annotated genes: Cytoskeleton organisation > microtubular network > microtubule dynamics > microtubule (MT) plus-end-tracking (9); Cytoskeleton organisation > microtubular network > microtubule dynamics > microtubule-stabilizing factor (WDL) (12); Cytoskeleton organisation > microtubular network > microtubule dynamics > microtubule growth pause state regulator (SPR2) (1); Cytoskeleton organisation > microtubular network > microtubule dynamics > cortical microtubule organisation (12)

Cytoskeleton organisation > microtubular network > microtubule dynamics > microtubule (MT) plus-end-tracking (9):
DCAR_007199, DCAR_014962, DCAR_015272, DCAR_017729, DCAR_024126, DCAR_025441, DCAR_025756, DCAR_026043, DCAR_026679

Cytoskeleton organisation > microtubular network > microtubule dynamics > microtubule-stabilizing factor (WDL) (12):
DCAR_003097 DCAR_006217 DCAR_006641 DCAR_009072 DCAR_013455 DCAR_016912 DCAR_020683 DCAR_021754 DCAR_025324 DCAR_027280 DCAR_030220 DCAR_030724

Cytoskeleton organisation > microtubular network > microtubule dynamics > microtubule growth pause state regulator (SPR2) (1):
DCAR_022552

Cytoskeleton organisation > microtubular network > microtubule dynamics > cortical microtubule organisation (12):
- DCAR_002180
- DCAR_030969
- DCAR_029583
- DCAR_016683
- DCAR_016103
- DCAR_025746
- DCAR_014389
- DCAR_005237
- DCAR_023979
- DCAR_031102
- DCAR_028427
- DCAR_001689
